GLT6D1
Organism: Homo sapiens
Evidence: text mining, prediction, high-throughput screens or automatic expansion of pathway diagrams; not curated as such by hand
Identifier: Q7Z4J2
Protein name: Putative glycosyltransferase 6 domain-containing protein 1

Text-mined or predicted regulation:
Transcription factors without a cited paper, each regulates transcription of GLT6D1: CTCF, E2F1, EGR1, GATA3, SOX2 [PAZAR, DoRothEA confidence D]; SETDB1 [ENCODE-proximal]

Intercellular roles and location: intracellular, transmembrane